Pathway: Fatty acid degradation - Pseudomonas nunensis
KEGG pathway pnb00071
Organism: Pseudomonas nunensis (Prokaryotes > Bacteria > other Gammaproteobacteria > Pseudomonas)
Derived from the reference map by orthology, which does not show that the pathway is active here.
Only part of this genome's gene assignments is listed here.
Class: Metabolism > Lipid metabolism

## beta-Oxidation (module M00087, complete in this genome)
1. Palmitoyl-CoA => trans-Hexadec-2-enoyl-CoA. Palmitoyl-CoA + FAD <=> trans-Hexadec-2-enoyl-CoA + FADH2 (R01279, EC 1.3.8.7). Catalysed by acyl-CoA dehydrogenase: NK667_06415.
2. trans-Hexadec-2-enoyl-CoA <=> (S)-3-Hydroxyhexadecanoyl-CoA. (S)-3-Hydroxyhexadecanoyl-CoA <=> trans-Hexadec-2-enoyl-CoA + H2O (R04738, EC 4.2.1.17). Catalysed by enoyl-CoA hydratase: NK667_10435; 3-hydroxyacyl-CoA dehydrogenase / enoyl-CoA hydratase / 3-hydroxybutyryl-CoA epimerase: NK667_18195; 3-hydroxyacyl-CoA dehydrogenase / enoyl-CoA hydratase / 3-hydroxybutyryl-CoA epimerase / enoyl-CoA isomerase: fadB (NK667_17565).
3. (S)-3-Hydroxyhexadecanoyl-CoA <=> 3-Oxopalmitoyl-CoA. (S)-3-Hydroxyhexadecanoyl-CoA + NAD+ <=> 3-Oxopalmitoyl-CoA + NADH + H+ (R04737, EC 1.1.1.35). Catalysed by 3-hydroxyacyl-CoA dehydrogenase / enoyl-CoA hydratase / 3-hydroxybutyryl-CoA epimerase: NK667_18195; 3-hydroxyacyl-CoA dehydrogenase / enoyl-CoA hydratase / 3-hydroxybutyryl-CoA epimerase / enoyl-CoA isomerase: fadB.
4. 3-Oxopalmitoyl-CoA <=> Tetradecanoyl-CoA + Acetyl-CoA. Tetradecanoyl-CoA + Acetyl-CoA <=> CoA + 3-Oxopalmitoyl-CoA (R03991, EC 2.3.1.16). Catalysed by acetyl-CoA acyltransferase: NK667_03860, fadA (NK667_17560).
5. Tetradecanoyl-CoA => trans-Tetradec-2-enoyl-CoA. Tetradecanoyl-CoA + FAD <=> trans-Tetradec-2-enoyl-CoA + FADH2 (R03990, EC 1.3.8.7). Catalysed by acyl-CoA dehydrogenase: NK667_06415.
6. trans-Tetradec-2-enoyl-CoA <=> (S)-3-Hydroxytetradecanoyl-CoA. (S)-3-Hydroxytetradecanoyl-CoA <=> trans-Tetradec-2-enoyl-CoA + H2O (R04740, EC 4.2.1.17). Catalysed by enoyl-CoA hydratase: NK667_10435; 3-hydroxyacyl-CoA dehydrogenase / enoyl-CoA hydratase / 3-hydroxybutyryl-CoA epimerase: NK667_18195; 3-hydroxyacyl-CoA dehydrogenase / enoyl-CoA hydratase / 3-hydroxybutyryl-CoA epimerase / enoyl-CoA isomerase: fadB.
7. (S)-3-Hydroxytetradecanoyl-CoA <=> 3-Oxotetradecanoyl-CoA. (S)-3-Hydroxytetradecanoyl-CoA + NAD+ <=> 3-Oxotetradecanoyl-CoA + NADH (R04739, EC 1.1.1.35). Catalysed by 3-hydroxyacyl-CoA dehydrogenase / enoyl-CoA hydratase / 3-hydroxybutyryl-CoA epimerase: NK667_18195; 3-hydroxyacyl-CoA dehydrogenase / enoyl-CoA hydratase / 3-hydroxybutyryl-CoA epimerase / enoyl-CoA isomerase: fadB.
8. 3-Oxotetradecanoyl-CoA <=> Lauroyl-CoA + Acetyl-CoA. Lauroyl-CoA + Acetyl-CoA <=> CoA + 3-Oxotetradecanoyl-CoA (R03858, EC 2.3.1.16). Catalysed by acetyl-CoA acyltransferase: NK667_03860, fadA.
9. Lauroyl-CoA => 2-trans-Dodecenoyl-CoA. Lauroyl-CoA + FAD <=> 2-trans-Dodecenoyl-CoA + FADH2 (R03857, EC 1.3.8.7). Catalysed by acyl-CoA dehydrogenase: NK667_06415.
10. 2-trans-Dodecenoyl-CoA <=> (S)-3-Hydroxydodecanoyl-CoA. (S)-3-Hydroxydodecanoyl-CoA <=> 2-trans-Dodecenoyl-CoA + H2O (R04170, EC 4.2.1.17). Catalysed by enoyl-CoA hydratase: NK667_10435; 3-hydroxyacyl-CoA dehydrogenase / enoyl-CoA hydratase / 3-hydroxybutyryl-CoA epimerase: NK667_18195; 3-hydroxyacyl-CoA dehydrogenase / enoyl-CoA hydratase / 3-hydroxybutyryl-CoA epimerase / enoyl-CoA isomerase: fadB.
11. (S)-3-Hydroxydodecanoyl-CoA <=> 3-Oxododecanoyl-CoA. (S)-3-Hydroxydodecanoyl-CoA + NAD+ <=> 3-Oxododecanoyl-CoA + NADH + H+ (R04741, EC 1.1.1.35). Catalysed by 3-hydroxyacyl-CoA dehydrogenase / enoyl-CoA hydratase / 3-hydroxybutyryl-CoA epimerase: NK667_18195; 3-hydroxyacyl-CoA dehydrogenase / enoyl-CoA hydratase / 3-hydroxybutyryl-CoA epimerase / enoyl-CoA isomerase: fadB.
12. 3-Oxododecanoyl-CoA <=> Decanoyl-CoA + Acetyl-CoA. Decanoyl-CoA + Acetyl-CoA <=> CoA + 3-Oxododecanoyl-CoA (R04742, EC 2.3.1.16). Catalysed by acetyl-CoA acyltransferase: NK667_03860, fadA.
13. Decanoyl-CoA => trans-Dec-2-enoyl-CoA. Decanoyl-CoA + FAD <=> trans-Dec-2-enoyl-CoA + FADH2 (R04754, EC 1.3.8.7). Catalysed by acyl-CoA dehydrogenase: NK667_06415.
14. trans-Dec-2-enoyl-CoA <=> (S)-Hydroxydecanoyl-CoA. (S)-Hydroxydecanoyl-CoA <=> trans-Dec-2-enoyl-CoA + H2O (R04744, EC 4.2.1.17). Catalysed by enoyl-CoA hydratase: NK667_10435; 3-hydroxyacyl-CoA dehydrogenase / enoyl-CoA hydratase / 3-hydroxybutyryl-CoA epimerase: NK667_18195; 3-hydroxyacyl-CoA dehydrogenase / enoyl-CoA hydratase / 3-hydroxybutyryl-CoA epimerase / enoyl-CoA isomerase: fadB.
15. (S)-Hydroxydecanoyl-CoA <=> 3-Oxodecanoyl-CoA. Reaction R04743.
16. 3-Oxodecanoyl-CoA <=> Octanoyl-CoA + Acetyl-CoA. Octanoyl-CoA + Acetyl-CoA <=> CoA + 3-Oxodecanoyl-CoA (R03778, EC 2.3.1.16). Catalysed by acetyl-CoA acyltransferase: NK667_03860, fadA.
17. Octanoyl-CoA => trans-Oct-2-enoyl-CoA. Octanoyl-CoA + FAD <=> trans-Oct-2-enoyl-CoA + FADH2 (R03777, EC 1.3.8.7). Catalysed by acyl-CoA dehydrogenase: NK667_06415.
18. trans-Oct-2-enoyl-CoA <=> (S)-3-Hydroxyoctanoyl-CoA. (S)-3-Hydroxyoctanoyl-CoA <=> trans-Oct-2-enoyl-CoA + H2O (R04746, EC 4.2.1.17). Catalysed by enoyl-CoA hydratase: NK667_10435; 3-hydroxyacyl-CoA dehydrogenase / enoyl-CoA hydratase / 3-hydroxybutyryl-CoA epimerase: NK667_18195; 3-hydroxyacyl-CoA dehydrogenase / enoyl-CoA hydratase / 3-hydroxybutyryl-CoA epimerase / enoyl-CoA isomerase: fadB.
19. (S)-3-Hydroxyoctanoyl-CoA <=> 3-Oxooctanoyl-CoA. (S)-3-Hydroxyoctanoyl-CoA + NAD+ <=> 3-Oxooctanoyl-CoA + NADH + H+ (R04745, EC 1.1.1.35). Catalysed by 3-hydroxyacyl-CoA dehydrogenase / enoyl-CoA hydratase / 3-hydroxybutyryl-CoA epimerase: NK667_18195; 3-hydroxyacyl-CoA dehydrogenase / enoyl-CoA hydratase / 3-hydroxybutyryl-CoA epimerase / enoyl-CoA isomerase: fadB.
20. 3-Oxooctanoyl-CoA <=> Hexanoyl-CoA + Acetyl-CoA. Hexanoyl-CoA + Acetyl-CoA <=> CoA + 3-Oxooctanoyl-CoA (R04747, EC 2.3.1.16). Catalysed by acetyl-CoA acyltransferase: NK667_03860, fadA.
21. Hexanoyl-CoA => trans-Hex-2-enoyl-CoA. Hexanoyl-CoA + FAD <=> trans-Hex-2-enoyl-CoA + FADH2 (R04751, EC 1.3.8.1, 1.3.8.7). Catalysed by butyryl-CoA dehydrogenase: NK667_10430; acyl-CoA dehydrogenase: NK667_06415.
22. trans-Hex-2-enoyl-CoA <=> (S)-Hydroxyhexanoyl-CoA. (S)-Hydroxyhexanoyl-CoA <=> trans-Hex-2-enoyl-CoA + H2O (R04749, EC 4.2.1.17). Catalysed by enoyl-CoA hydratase: NK667_10435; 3-hydroxyacyl-CoA dehydrogenase / enoyl-CoA hydratase / 3-hydroxybutyryl-CoA epimerase: NK667_18195; 3-hydroxyacyl-CoA dehydrogenase / enoyl-CoA hydratase / 3-hydroxybutyryl-CoA epimerase / enoyl-CoA isomerase: fadB.
23. (S)-Hydroxyhexanoyl-CoA <=> 3-Oxohexanoyl-CoA. (S)-Hydroxyhexanoyl-CoA + NAD+ <=> 3-Oxohexanoyl-CoA + NADH + H+ (R04748, EC 1.1.1.35). Catalysed by 3-hydroxyacyl-CoA dehydrogenase / enoyl-CoA hydratase / 3-hydroxybutyryl-CoA epimerase: NK667_18195; 3-hydroxyacyl-CoA dehydrogenase / enoyl-CoA hydratase / 3-hydroxybutyryl-CoA epimerase / enoyl-CoA isomerase: fadB.
24. 3-Oxohexanoyl-CoA <=> Butanoyl-CoA + Acetyl-CoA. Acetyl-CoA + Butanoyl-CoA <=> CoA + 3-Oxohexanoyl-CoA (R01177, EC 2.3.1.16, 2.3.1.9). Catalysed by acetyl-CoA C-acetyltransferase: NK667_07890, NK667_10420, NK667_11185, NK667_18200, NK667_23840; acetyl-CoA acyltransferase: NK667_03860, fadA.
25. Butanoyl-CoA => Crotonoyl-CoA. Butanoyl-CoA + FAD <=> FADH2 + Crotonoyl-CoA (R01175, EC 1.3.8.1, 1.3.8.7). Catalysed by butyryl-CoA dehydrogenase: NK667_10430; acyl-CoA dehydrogenase: NK667_06415.
26. Crotonoyl-CoA <=> (S)-3-Hydroxybutanoyl-CoA. (S)-3-Hydroxybutanoyl-CoA <=> Crotonoyl-CoA + H2O (R03026, EC 4.2.1.17). Catalysed by enoyl-CoA hydratase: NK667_10435; 3-hydroxyacyl-CoA dehydrogenase / enoyl-CoA hydratase / 3-hydroxybutyryl-CoA epimerase: NK667_18195; 3-hydroxyacyl-CoA dehydrogenase / enoyl-CoA hydratase / 3-hydroxybutyryl-CoA epimerase / enoyl-CoA isomerase: fadB.
27. (S)-3-Hydroxybutanoyl-CoA <=> Acetoacetyl-CoA. (S)-3-Hydroxybutanoyl-CoA + NAD+ <=> Acetoacetyl-CoA + NADH + H+ (R01975, EC 1.1.1.35). Catalysed by 3-hydroxyacyl-CoA dehydrogenase / enoyl-CoA hydratase / 3-hydroxybutyryl-CoA epimerase: NK667_18195; 3-hydroxyacyl-CoA dehydrogenase / enoyl-CoA hydratase / 3-hydroxybutyryl-CoA epimerase / enoyl-CoA isomerase: fadB.
28. Acetoacetyl-CoA <=> Acetyl-CoA. 2 Acetyl-CoA <=> CoA + Acetoacetyl-CoA (R00238, EC 2.3.1.16, 2.3.1.9). Catalysed by acetyl-CoA C-acetyltransferase: NK667_07890, NK667_10420, NK667_11185, NK667_18200, NK667_23840; acetyl-CoA acyltransferase: NK667_03860, fadA.

## Further reactions
Hexadecanoic acid <=> Palmitoyl-CoA. ATP + Hexadecanoic acid + CoA <=> AMP + Palmitoyl-CoA + Diphosphate (R01280, EC 6.2.1.3). Catalysed by long-chain-fatty-acid---CoA ligase: fadD2 (NK667_02515), fadD1 (NK667_02520), NK667_03305, NK667_20200.
(S)-3-Hydroxybutanoyl-CoA <=> (R)-3-Hydroxybutanoyl-CoA (R03276, EC 5.1.2.3). Catalysed by 3-hydroxyacyl-CoA dehydrogenase / enoyl-CoA hydratase / 3-hydroxybutyryl-CoA epimerase: NK667_18195; 3-hydroxyacyl-CoA dehydrogenase / enoyl-CoA hydratase / 3-hydroxybutyryl-CoA epimerase / enoyl-CoA isomerase: fadB.
cis,cis-3,6-Dodecadienoyl-CoA <=> trans,cis-Lauro-2,6-dienoyl-CoA (R04756, EC 5.3.3.8). Catalysed by 3-hydroxyacyl-CoA dehydrogenase / enoyl-CoA hydratase / 3-hydroxybutyryl-CoA epimerase / enoyl-CoA isomerase: fadB.
Primary alcohol <=> Aldehyde. Primary alcohol + NAD+ <=> Aldehyde + NADH + H+ (R00623, EC 1.1.1.1). Catalysed by alcohol dehydrogenase, propanol-preferring: adhP (NK667_10875); alcohol dehydrogenase: yiaY (NK667_20570).
Aldehyde <=> Fatty acid. Aldehyde + NAD+ + H2O <=> Fatty acid + NADH + H+ (R00631, EC 1.2.1.3). Catalysed by aldehyde dehydrogenase (NAD+): NK667_09900, NK667_11075.
Oxidized rubredoxin => Reduced rubredoxin. 2 Reduced rubredoxin + NAD+ + H+ <=> 2 Oxidized rubredoxin + NADH (R02000, EC 1.18.1.1). Catalysed by rubredoxin---NAD+ reductase: NK667_28020.

## Modules complete in this genome
beta-Oxidation, acyl-CoA synthesis (M00086)
beta-Oxidation (M00087)
